Pathway: Ether lipid metabolism - Acinetobacter chinensis
KEGG pathway achi00565
Organism: Acinetobacter chinensis (Prokaryotes > Bacteria > other Gammaproteobacteria > Acinetobacter)
The steps and any description are KEGG's general ones. This genome's genes are matched to them by orthology.
Class: Metabolism > Lipid metabolism

Reactions:
O-1-Alk-1-enyl-2-acyl-sn-glycero-3-phosphoethanolamine => 1-(1-Alkenyl)-sn-glycero-3-phosphoethanolamine. O-1-Alk-1-enyl-2-acyl-sn-glycero-3-phosphoethanolamine + H2O <=> 1-(1-Alkenyl)-sn-glycero-3-phosphoethanolamine + Carboxylate (R07379, EC 3.1.1.4). Catalysed by phospholipase A1/A2: CDG60_08390.
O-1-Alk-1-enyl-2-acyl-sn-glycero-3-phosphoethanolamine => 1-Alkenyl-2-acylglycerol. O-1-Alk-1-enyl-2-acyl-sn-glycero-3-phosphoethanolamine + H2O <=> 1-Alkenyl-2-acylglycerol + Ethanolamine phosphate (R07381, EC 3.1.4.3). Catalysed by phospholipase C: CDG60_10830, CDG60_17785.
1-Radyl-2-acyl-sn-glycero-3-phosphocholine => 1-Organyl-2-lyso-sn-glycero-3-phosphocholine. 1-Radyl-2-acyl-sn-glycero-3-phosphocholine + H2O <=> 1-Organyl-2-lyso-sn-glycero-3-phosphocholine + Carboxylate (R07387, EC 3.1.1.4). Catalysed by phospholipase A1/A2: CDG60_08390.
